A KEGG organism pathway
Organism: Daphnia pulex (common water flea) (Eukaryotes > Animals > other Arthropods > Crustaceans)
Derived from the reference map by orthology, which does not show that the pathway is active here.

## Genes
* DAPPUDRAFT_303941: hypothetical protein [K13095]
* DAPPUDRAFT_52589: hypothetical protein [K12836]
* DAPPUDRAFT_232197: U2 small nuclear ribonucleoprotein auxiliary factor 2 isoform 1 [K12837]
* DAPPUDRAFT_302036: hypothetical protein [K12811; EC 5.6.2.7]
* DAPPUDRAFT_219465: hypothetical protein [K12812; EC 5.6.2.7]
* DAPPUDRAFT_309072: hypothetical protein [K12812; EC 5.6.2.7]
* DAPPUDRAFT_303800: hypothetical protein [K12858; EC 5.6.2.7]
* DAPPUDRAFT_306253: hypothetical protein [K12854; EC 5.6.2.6]
* DAPPUDRAFT_260737: hypothetical protein [K12852]
* DAPPUDRAFT_303575: hypothetical protein [K13101]
* DAPPUDRAFT_300923: hypothetical protein [K28450]
* DAPPUDRAFT_59672: hypothetical protein [K28527]
* DAPPUDRAFT_305671: hypothetical protein [K12816]
* DAPPUDRAFT_300689: hypothetical protein [K12817]
* DAPPUDRAFT_108671: hypothetical protein [K12819]
* DAPPUDRAFT_300600: hypothetical protein [K12819]
* DAPPUDRAFT_332781: hypothetical protein [K12818; EC 5.6.2.6]
* DAPPUDRAFT_198525: hypothetical protein [K12820; EC 5.6.2.6]
* DAPPUDRAFT_305959: hypothetical protein [K11086]
* DAPPUDRAFT_302421: hypothetical protein [K11087]
* DAPPUDRAFT_309154: hypothetical protein [K11096]
* DAPPUDRAFT_63450: hypothetical protein [K11088]
* DAPPUDRAFT_195506: hypothetical protein [K11097]
* DAPPUDRAFT_220519: hypothetical protein [K11098]
* DAPPUDRAFT_189031: hypothetical protein [K11099]
* DAPPUDRAFT_329118: hypothetical protein [K12821]
* DAPPUDRAFT_306802: hypothetical protein [K12822]
* DAPPUDRAFT_220367: hypothetical protein [K12824]
* DAPPUDRAFT_238350: hypothetical protein [K13098]
* DAPPUDRAFT_60299: hypothetical protein [K11092]
* SNF (DAPPUDRAFT_299752): sans fille-like protein [K11094]
* DAPPUDRAFT_196815: hypothetical protein [K12825]
* SAP62 (DAPPUDRAFT_226064): putative splicing factor 3A subunit 2 [K12826]
* NOI (DAPPUDRAFT_216576): noisette-like protein [K12827]
* DAPPUDRAFT_328912: hypothetical protein [K12828]
* DAPPUDRAFT_187692: hypothetical protein [K12829]
* DAPPUDRAFT_303178: hypothetical protein [K12830]
* DAPPUDRAFT_40110: hypothetical protein [K12831]
* DAPPUDRAFT_231273: hypothetical protein [K12832]
* DAPPUDRAFT_230136: hypothetical protein [K12833]
* DAPPUDRAFT_219863: hypothetical protein [K12834]
* DAPPUDRAFT_56587: hypothetical protein [K12834]
* DAPPUDRAFT_306483: hypothetical protein [K12835; EC 5.6.2.7]
* DAPPUDRAFT_300177: hypothetical protein [K12838]
* DAPPUDRAFT_305297: hypothetical protein [K12839]
* DAPPUDRAFT_306107: hypothetical protein [K12840]
* DAPPUDRAFT_42024: hypothetical protein [K12841]
* DAPPUDRAFT_215373: hypothetical protein [K12842]
* DAPPUDRAFT_209723: hypothetical protein [K12621]
* DAPPUDRAFT_226183: hypothetical protein [K12622]
* DAPPUDRAFT_218645: hypothetical protein [K12623]
* DAPPUDRAFT_230679: hypothetical protein [K12624]
* DAPPUDRAFT_59069: hypothetical protein [K12625]
* DAPPUDRAFT_306642: hypothetical protein [K12626]
* DAPPUDRAFT_100799: hypothetical protein [K12627]
* DAPPUDRAFT_308637: hypothetical protein [K12843]
* DAPPUDRAFT_299967: hypothetical protein [K12662]
* DAPPUDRAFT_337041: hypothetical protein [K12844]
* DAPPUDRAFT_231249: hypothetical protein [K12845]
* DAPPUDRAFT_303888: hypothetical protein [K12855]
* DAPPUDRAFT_300360: hypothetical protein [K12856]
* DAPPUDRAFT_303829: hypothetical protein [K12857]
* DAPPUDRAFT_308067: hypothetical protein [K12859]
* DAPPUDRAFT_307767: hypothetical protein [K12846]
* DAPPUDRAFT_187802: hypothetical protein [K12847]
* DAPPUDRAFT_248626: hypothetical protein [K11984]
* DAPPUDRAFT_306323: hypothetical protein [K11984]
* ZFAM6 (DAPPUDRAFT_229015): putative zinc finger matrin type 2 [K12848]
* DAPPUDRAFT_199058: hypothetical protein [K12849]
* DAPPUDRAFT_305208: hypothetical protein [K12850]
* DAPPUDRAFT_303758: hypothetical protein [K10599; EC 2.3.2.27]
* DAPPUDRAFT_311294: hypothetical protein [K12860]
* DAPPUDRAFT_303553: hypothetical protein [K12862]
* DAPPUDRAFT_118523: hypothetical protein [K12863]
* DAPPUDRAFT_300592: hypothetical protein [K12863]
* DAPPUDRAFT_304369: hypothetical protein [K12864]
* DAPPUDRAFT_227800: hypothetical protein [K03283]
* DAPPUDRAFT_256736: hypothetical protein [K03283]
* DAPPUDRAFT_302856: hypothetical protein [K03283]
* DAPPUDRAFT_53476: hypothetical protein [K03283]
* DAPPUDRAFT_53625: hypothetical protein [K03283]
* DAPPUDRAFT_221611: hypothetical protein [K12865]
* DAPPUDRAFT_307614: hypothetical protein [K12866]
* DAPPUDRAFT_309171: hypothetical protein [K06063]
* DAPPUDRAFT_313169: hypothetical protein [K12867]
* DAPPUDRAFT_109004: hypothetical protein [K12868]
* DAPPUDRAFT_201152: hypothetical protein [K12869]
* DAPPUDRAFT_222167: hypothetical protein [K12870]
* DAPPUDRAFT_61631: hypothetical protein [K12733; EC 5.2.1.8]
* DAPPUDRAFT_307711: hypothetical protein [K09564; EC 5.2.1.8]
* DAPPUDRAFT_308635: hypothetical protein [K12871]
* DAPPUDRAFT_202081: hypothetical protein [K12872]
* DAPPUDRAFT_230622: hypothetical protein [K12873]
* DAPPUDRAFT_224167: hypothetical protein [K12874]
* DAPPUDRAFT_190512: hypothetical protein [K13106]
* DAPPUDRAFT_194198: hypothetical protein [K13107]
* DAPPUDRAFT_228040: hypothetical protein [K13108]
* DAPPUDRAFT_68680: hypothetical protein [K13108]
* DAPPUDRAFT_259237: hypothetical protein [K12875]
* DAPPUDRAFT_104930: hypothetical protein [K13025; EC 5.6.2.7]
* DAPPUDRAFT_300157: hypothetical protein [K13025; EC 5.6.2.7]
* DAPPUDRAFT_329548: hypothetical protein [K14323]
* TSU (DAPPUDRAFT_347007): tsunagi-like protein [K12876]
* MAG (DAPPUDRAFT_299767): Mago nashi-like protein [K12877]
* DAPPUDRAFT_226474: hypothetical protein [K12878]
* DAPPUDRAFT_229018: hypothetical protein [K12879]
* DAPPUDRAFT_328629: hypothetical protein [K12879]
* DAPPUDRAFT_307424: hypothetical protein [K12880]
* DAPPUDRAFT_301602: hypothetical protein [K12881]
* DAPPUDRAFT_314566: hypothetical protein [K13174]
* DAPPUDRAFT_314241: hypothetical protein [K13175]
* DAPPUDRAFT_201659: hypothetical protein [K13176]
* DAPPUDRAFT_303788: hypothetical protein [K12882]
* DAPPUDRAFT_231808: hypothetical protein [K12883]
* DAPPUDRAFT_307331: hypothetical protein [K12741]
* DAPPUDRAFT_332423: hypothetical protein [K12886]
* DAPPUDRAFT_59706: hypothetical protein [K12890]
* DAPPUDRAFT_62581: hypothetical protein [K12891]
* DAPPUDRAFT_123715: hypothetical protein [K12893]
* DAPPUDRAFT_195083: hypothetical protein [K12893]
* DAPPUDRAFT_299504: transformer-2 protein-like protein [K12897]

The pathway described above: Spliceosome - Daphnia pulex (common water flea)
KEGG pathway dpx03040
Class: Genetic Information Processing > Transcription
